Organism: Desulforhopalus singaporensis. Proteins placed by automatic annotation (unreviewed entries).

Sub-pathway: L-serine from 3-phospho-D-glycerate
Step 2 of 3: phosphoserine transaminase (EC 2.6.1.52). Genes: serC (SAMN05660330_01986, A0A1H0QIZ5)
  O-phospho-L-serine + 2-oxoglutarate = 3-phosphooxypyruvate + L-glutamate [RHEA:14329]
  4-(phosphooxy)-L-threonine + 2-oxoglutarate = (R)-3-hydroxy-2-oxo-4-phosphooxybutanoate + L-glutamate [RHEA:16573]
Step 3 of 3: phosphoserine phosphatase (EC 3.1.3.3). Genes: SAMN05660330_02330 (A0A1H0RJH4)
  O-phospho-D-serine + H2O = D-serine + phosphate [RHEA:24873]
  O-phospho-L-serine + H2O = L-serine + phosphate [RHEA:21208]

Pathway: L-serine biosynthesis (amino-acid biosynthesis) in Desulforhopalus singaporensis.
